A KEGG organism pathway
Organism: Cruoricaptor ignavus (Prokaryotes > Bacteria > Bacteroidota > Cruoricaptor)
Projected from a reference pathway through KEGG orthologs, so not all of it need apply to this organism.
Only part of this genome's gene assignments is listed here.

Interactions and regulation (reference wiring, genes placed by orthology)
* beta-Lactam antibiotics inhibits IMZ16_06760 [mrcA], IMZ16_05985 [mrdA], IMZ16_06660 [ftsI] and IMZ16_01410 [acrB].

Genes
* IMZ16_03495: glycoside hydrolase family 3 protein [K01207; EC 3.2.1.52]
* IMZ16_06660: PASTA domain-containing protein [K03587; EC 3.4.16.4]
* IMZ16_06760: transglycosylase domain-containing protein [K05366; EC 2.4.99.28, 3.4.16.4]
* IMZ16_05985: peptidoglycan glycosyltransferase [K05515; EC 3.4.16.4]
* IMZ16_01410: efflux RND transporter permease subunit [K18138]

The pathway described above: beta-Lactam resistance - Cruoricaptor ignavus
KEGG pathway civ01501
Class: Human Diseases > Drug resistance: antimicrobial
